L-lysine degradation via saccharopine pathway in Cristinia sonorae

Class: Amino-acid degradation. Proteins placed by automatic annotation (unreviewed entries).

Other members. Genes: BXZ70DRAFT_764651 (A0A8K0XRW1)
